Glycine, serine and threonine metabolism - Psychrobacter alimentarius
KEGG pathway pali00260
Organism: Psychrobacter alimentarius (Prokaryotes > Bacteria > other Gammaproteobacteria > Psychrobacter)
Genes are placed on KEGG's reference pathway by orthology. The organism may not use every step.
Class: Metabolism > Amino acid metabolism

Threonine biosynthesis, aspartate => homoserine => threonine (module M00018, complete in this genome)
1) L-Aspartate => 4-Phospho-L-aspartate. ATP + L-Aspartate <=> ADP + 4-Phospho-L-aspartate (R00480, EC 2.7.2.4). Catalysed by aspartate kinase: A3K91_0875.
2) 4-Phospho-L-aspartate => L-Aspartate 4-semialdehyde. L-Aspartate 4-semialdehyde + Orthophosphate + NADP+ <=> 4-Phospho-L-aspartate + NADPH + H+ (R02291, EC 1.2.1.11). Catalysed by aspartate-semialdehyde dehydrogenase: A3K91_0810.
3) L-Aspartate 4-semialdehyde <=> L-Homoserine. L-Homoserine + NAD+ <=> L-Aspartate 4-semialdehyde + NADH + H+ (R01773, EC 1.1.1.3). Catalysed by homoserine dehydrogenase: A3K91_0325. Alternatively: L-Homoserine + NADP+ <=> L-Aspartate 4-semialdehyde + NADPH + H+ (R01775, EC 1.1.1.3). Catalysed by homoserine dehydrogenase: A3K91_0325.
4) L-Homoserine => O-Phospho-L-homoserine. ATP + L-Homoserine <=> ADP + O-Phospho-L-homoserine (R01771, EC 2.7.1.39). Catalysed by homoserine kinase type II: A3K91_2634.
5) O-Phospho-L-homoserine => L-Threonine. O-Phospho-L-homoserine + H2O <=> L-Threonine + Orthophosphate (R01466, EC 4.2.3.1). Catalysed by threonine synthase: A3K91_2725.

Serine biosynthesis, glycerate-3P => serine (module M00020, complete in this genome)
1) 3-Phospho-D-glycerate <=> 3-Phosphonooxypyruvate. 3-Phospho-D-glycerate + NAD+ <=> 3-Phosphonooxypyruvate + NADH + H+ (R01513, EC 1.1.1.95). Catalysed by D-3-phosphoglycerate dehydrogenase / 2-oxoglutarate reductase: A3K91_0467.
2) 3-Phosphonooxypyruvate <=> O-Phospho-L-serine. O-Phospho-L-serine + 2-Oxoglutarate <=> 3-Phosphonooxypyruvate + L-Glutamate (R04173, EC 2.6.1.52). Catalysed by phosphoserine aminotransferase: A3K91_1432.
3) O-Phospho-L-serine => L-Serine. O-Phospho-L-serine + H2O <=> L-Serine + Orthophosphate (R00582, EC 3.1.3.3). Catalysed by phosphoserine phosphatase: A3K91_2392.

Betaine biosynthesis, choline => betaine (module M00555, complete in this genome)
1) Choline => Betaine aldehyde. Choline + Acceptor <=> Betaine aldehyde + Reduced acceptor (R01025, EC 1.1.99.1). Catalysed by choline dehydrogenase: A3K91_2047.
2) Betaine aldehyde => Betaine. Betaine aldehyde + NAD+ + H2O <=> Betaine + NADH + 2 H+ (R02565, EC 1.2.1.8). Catalysed by betaine-aldehyde dehydrogenase: A3K91_2048, A3K91_1620. Alternatively: Betaine aldehyde + NADP+ + H2O <=> Betaine + NADPH + 2 H+ (R02566, EC 1.2.1.8). Catalysed by betaine-aldehyde dehydrogenase: A3K91_2048, A3K91_1620.

Glycine cleavage system (module M00621, complete in this genome)
1) Glycine + Lipoylprotein <=> [Protein]-S8-aminomethyldihydrolipoyllysine + CO2 (R03425, EC 1.4.4.2). Catalysed by glycine cleavage system P protein (glycine dehydrogenase): A3K91_1771.
2) [Protein]-S8-aminomethyldihydrolipoyllysine + Tetrahydrofolate <=> Dihydrolipoylprotein + 5,10-Methylenetetrahydrofolate + Ammonia (R04125, EC 2.1.2.10). Catalysed by glycine cleavage system T protein (aminomethyltransferase): A3K91_1768.
3) Dihydrolipoylprotein => Lipoylprotein. Dihydrolipoylprotein + NAD+ <=> Lipoylprotein + NADH + H+ (R03815, EC 1.8.1.4). Catalysed by dihydrolipoyl dehydrogenase: A3K91_0133, A3K91_1848.
4) From the substrate of step 2: Glycine + Tetrahydrofolate => Ammonia + 5,10-Methylenetetrahydrofolate. Glycine + Tetrahydrofolate + NAD+ <=> 5,10-Methylenetetrahydrofolate + Ammonia + CO2 + NADH + H+ (R01221, EC 1.4.1.27). Catalysed by glycine cleavage system P protein (glycine dehydrogenase): A3K91_1771; dihydrolipoyl dehydrogenase: A3K91_0133, A3K91_1848; glycine cleavage system T protein (aminomethyltransferase): A3K91_1768; glycine cleavage system H protein: A3K91_1769.

Further reactions
L-Aspartate 4-semialdehyde => L-2,4-Diaminobutanoate. L-Glutamate + L-Aspartate 4-semialdehyde <=> 2-Oxoglutarate + L-2,4-Diaminobutanoate (R06977, EC 2.6.1.76). Catalysed by diaminobutyrate-2-oxoglutarate transaminase: A3K91_1220.
Glycine <=> L-Serine. 5,10-Methylenetetrahydrofolate + Glycine + H2O <=> Tetrahydrofolate + L-Serine (R00945, EC 2.1.2.1). Catalysed by glycine hydroxymethyltransferase: A3K91_0364.
L-Serine => Pyruvate. L-Serine <=> Pyruvate + Ammonia (R00220, EC 4.3.1.17, 4.3.1.19). Catalysed by L-serine dehydratase: A3K91_1166; threonine dehydratase: A3K91_1475.
L-2,4-Diaminobutanoate => 1,3-Diaminopropane. L-2,4-Diaminobutanoate <=> 1,3-Diaminopropane + CO2 (R07650, EC 4.1.1.86). Catalysed by L-2,4-diaminobutyrate decarboxylase: A3K91_1221.
Glycine <=> L-2-Amino-3-oxobutanoic acid. Acetyl-CoA + Glycine <=> CoA + L-2-Amino-3-oxobutanoic acid (R00371, EC 2.3.1.29). Catalysed by glycine C-acetyltransferase: A3K91_0246.
L-Allothreonine => L-2-Amino-3-oxobutanoic acid. L-Allothreonine + NADP+ <=> L-2-Amino-3-oxobutanoic acid + NADPH + H+ (R10851, EC 1.1.1.381). Catalysed by 3-hydroxy acid dehydrogenase / malonic semialdehyde reductase: A3K91_2513.
L-Threonine => 2-Oxobutanoate. L-Threonine <=> 2-Oxobutanoate + Ammonia (R00996, EC 4.3.1.19). Catalysed by threonine dehydratase: A3K91_1475.
L-Threonine => L-2-Amino-3-oxobutanoic acid. L-Threonine + NAD+ <=> L-2-Amino-3-oxobutanoic acid + NADH + H+ (R01465, EC 1.1.1.103). Catalysed by threonine 3-dehydrogenase: A3K91_0245.
L-Serine <=> D-Serine (R00589, EC 5.1.1.10). Catalysed by amino-acid racemase: A3K91_0033.
L-Serine => Phosphatidylserine. CDP-diacylglycerol + L-Serine <=> CMP + Phosphatidylserine (R01800, EC 2.7.8.8). Catalysed by CDP-diacylglycerol---serine O-phosphatidyltransferase: A3K91_0642.
L-Serine => L-Tryptophan. L-Serine + Indoleglycerol phosphate <=> L-Tryptophan + D-Glyceraldehyde 3-phosphate + H2O (R02722, EC 4.2.1.20). Catalysed by tryptophan synthase alpha chain: A3K91_0551; tryptophan synthase beta chain: A3K91_0550.
D-Glycerate <=> Hydroxypyruvate. D-Glycerate + NAD+ <=> Hydroxypyruvate + NADH + H+ (R01388, EC 1.1.1.29). Catalysed by glycerate dehydrogenase: A3K91_2536.
D-Glycerate => 2-Phospho-D-glycerate. D-Glycerate + ATP <=> 2-Phospho-D-glycerate + ADP (R08572, EC 2.7.1.165). Catalysed by glycerate 2-kinase: A3K91_0980.
2-Phospho-D-glycerate <=> 3-Phospho-D-glycerate (R01518, EC 5.4.2.12). Catalysed by 2,3-bisphosphoglycerate-independent phosphoglycerate mutase: A3K91_1917.

Modules complete in this genome
Serine biosynthesis, glycerate-3P => serine (M00020)
Threonine biosynthesis, aspartate => homoserine => threonine (M00018)
Betaine biosynthesis, choline => betaine (M00555)
Glycine cleavage system (M00621)
